Organism: Mus musculus (translated from human by orthology)
Evidence: text mining, prediction, high-throughput screens or automatic expansion of pathway diagrams; not curated as such by hand

Text-mined or predicted regulation:
- Transcription factors without a cited paper, each regulates transcription of [this gene product]: Cebpa, Ctcf [PAZAR, DoRothEA confidence D]

Target: Or10g3
Identifier: Q8VF72